A KEGG organism pathway
Organism: Delftia acidovorans (Prokaryotes > Bacteria > Betaproteobacteria > Delftia)
Genes are placed on KEGG's reference pathway by orthology. The organism may not use every step.

[Reactions]
* Trinitrotoluene => 4-Hydroxylamino-2,6-dinitrotoluene. Trinitrotoluene + 2 NADPH + 2 H+ <=> 4-Hydroxylamino-2,6-dinitrotoluene + 2 NADP+ + H2O (R08014, EC 1.-.-.-). Catalysed by N-ethylmaleimide reductase: Daci_0037, Daci_3021, Daci_3889.
* Trinitrotoluene => 4-Hydroxylamino-2,6-dinitrotoluene. Trinitrotoluene + 2 NADH + 2 H+ <=> 4-Hydroxylamino-2,6-dinitrotoluene + 2 NAD+ + H2O (R08017, EC 1.-.-.-). Catalysed by N-ethylmaleimide reductase: Daci_0037, Daci_3021, Daci_3889.
* Trinitrotoluene => 2-Hydroxylamino-4,6-dinitrotoluene. Trinitrotoluene + 2 NADH + 2 H+ <=> 2-Hydroxylamino-4,6-dinitrotoluene + 2 NAD+ + H2O (R08042, EC 1.-.-.-). Catalysed by N-ethylmaleimide reductase: Daci_0037, Daci_3021, Daci_3889.

Name of this pathway: Nitrotoluene degradation - Delftia acidovorans
KEGG pathway dac00633
Class: Metabolism > Xenobiotics biodegradation and metabolism
